# Protein export - Devosia sp. H5989
KEGG pathway deq03060
Organism: Devosia sp. H5989 (Prokaryotes > Bacteria > Alphaproteobacteria > Devosia)
Genes are placed on KEGG's reference pathway by orthology. The organism may not use every step.
Class: Genetic Information Processing > Folding, sorting and degradation

The protein export is the active transport of proteins from the cytoplasm to the exterior of the cell, or to the periplasmic compartment in Gram-negative bacteria. The sec dependent pathway is the general protein export system that transports newly synthesized proteins into or across the cell membrane. The translocation channel is formed from a conserved trimeric membrane protein complex, called the Sec61/SecY complex. The twin-arginine translocation (Tat) pathway is another protein transport system that transports folded proteins in bacteria, archaea, and chloroplasts. Many Tat systems comprise three functionally different membrane proteins, TatA, TatB, and TatC, but TatA and TatE seem to have overlapping functions, with TatA having by far the more important role.

Genes:
XM25_09490: Preprotein translocase secY subunit [K03076]
SecE (XM25_09665): Preprotein translocase subunit SecE [K03073]
SecG (XM25_06105): Preprotein translocase subunit SecG [K03075]
SecD (XM25_07275): preprotein translocase subunit SecD/SecF [K12257]
YajC (XM25_07280): Preprotein translocase subunit YajC [K03210]
XM25_21455: insertase [K03217]
SecA (XM25_15605): preprotein translocase subunit SecA [K03070; EC 7.4.2.8]
SecB (XM25_14840): preprotein translocase subunit SecB [K03071]
XM25_16395: RNA-binding protein [K03106; EC 3.6.5.4]
FtsY (XM25_16425): cell division protein FtsY [K03110]
XM25_07315: hypothetical protein [K03116]
TatB (XM25_07310): Twin-arginine translocation protein TatB [K03117]
XM25_07305: MttB family protein [K03118]
XM25_05490: Signal peptidase I [K03100; EC 3.4.21.89]
XM25_00985: Lipoprotein signal peptidase [K03101; EC 3.4.23.36]
